A KEGG organism pathway
Organism: Serratia ureilytica (Prokaryotes > Bacteria > Enterobacteria > Serratia)
The steps and any description are KEGG's general ones. This genome's genes are matched to them by orthology.

Reaction sequence 1:
(1) GTP => 2,5-Diamino-6-(5-phospho-D-ribosylamino)pyrimidin-4(3H)-one. GTP + 4 H2O <=> Formate + 2,5-Diamino-6-(5-phospho-D-ribosylamino)pyrimidin-4(3H)-one + 2 Orthophosphate (R00425, EC 3.5.4.25). Catalysed by GTP cyclohydrolase II: ribA (J0X03_10640).
(2) 2,5-Diamino-6-(5-phospho-D-ribosylamino)pyrimidin-4(3H)-one => 5-Amino-6-(5'-phosphoribosylamino)uracil. 2,5-Diamino-6-(5-phospho-D-ribosylamino)pyrimidin-4(3H)-one + H2O <=> 5-Amino-6-(5'-phosphoribosylamino)uracil + Ammonia (R03459, EC 3.5.4.26). Catalysed by diaminohydroxyphosphoribosylaminopyrimidine deaminase / 5-amino-6-(5-phosphoribosylamino)uracil reductase: ribD (J0X03_18850).
(3) 5-Amino-6-(5'-phosphoribosylamino)uracil => 5-Amino-6-(5'-phospho-D-ribitylamino)uracil. 5-Amino-6-(5'-phospho-D-ribitylamino)uracil + NADP+ <=> 5-Amino-6-(5'-phosphoribosylamino)uracil + NADPH + H+ (R03458, EC 1.1.1.193). Catalysed by diaminohydroxyphosphoribosylaminopyrimidine deaminase / 5-amino-6-(5-phosphoribosylamino)uracil reductase: ribD.
(4) 5-Amino-6-(5'-phospho-D-ribitylamino)uracil => 5-Amino-6-(1-D-ribitylamino)uracil. 5-Amino-6-(5'-phospho-D-ribitylamino)uracil + H2O <=> 5-Amino-6-(1-D-ribitylamino)uracil + Orthophosphate (R07280, EC 3.1.3.104). Catalysed by FMN hydrolase / 5-amino-6-(5-phospho-D-ribitylamino)uracil phosphatase: yigB (J0X03_23095).
(5) New starting compound: D-Ribulose 5-phosphate => L-3,4-Dihydroxybutan-2-one 4-phosphate. D-Ribulose 5-phosphate <=> L-3,4-Dihydroxybutan-2-one 4-phosphate + Formate (R07281, EC 4.1.99.12). Catalysed by 3,4-dihydroxy 2-butanone 4-phosphate synthase: ribB (J0X03_02865).
(6) 5-Amino-6-(1-D-ribitylamino)uracil + L-3,4-Dihydroxybutan-2-one 4-phosphate => 6,7-Dimethyl-8-(D-ribityl)lumazine. 5-Amino-6-(1-D-ribitylamino)uracil + L-3,4-Dihydroxybutan-2-one 4-phosphate <=> 6,7-Dimethyl-8-(D-ribityl)lumazine + 2 H2O + Orthophosphate (R04457, EC 2.5.1.78). Catalysed by 6,7-dimethyl-8-ribityllumazine synthase: ribE (J0X03_18845).
(7) 6,7-Dimethyl-8-(D-ribityl)lumazine => Riboflavin. 2 6,7-Dimethyl-8-(D-ribityl)lumazine <=> Riboflavin + 5-Amino-6-(1-D-ribitylamino)uracil (R00066, EC 2.5.1.9). Catalysed by riboflavin synthase: J0X03_12905.
(8) Riboflavin => FMN. ATP + Riboflavin <=> ADP + FMN (R00549, EC 2.7.1.26). Catalysed by riboflavin kinase / FMN adenylyltransferase: ribF (J0X03_20680).
(9) FMN => FAD. ATP + FMN <=> Diphosphate + FAD (R00161, EC 2.7.7.2). Catalysed by riboflavin kinase / FMN adenylyltransferase: ribF.

Further reactions:
- FMN => Riboflavin. FMN + H2O <=> Riboflavin + Orthophosphate (R00548, EC 3.1.3.102). Catalysed by FMN hydrolase / 5-amino-6-(5-phospho-D-ribitylamino)uracil phosphatase: yigB.
- Riboflavin => Reduced riboflavin. Reduced riboflavin + NADP+ <=> Riboflavin + NADPH + H+ (R05707, EC 1.5.1.41). Catalysed by NAD(P)H-flavin reductase: fre (J0X03_22755).
- FMN => Reduced FMN. Reduced FMN + NAD+ <=> FMN + NADH + H+ (R05705, EC 1.5.1.36, 1.5.1.41). Catalysed by flavin reductase (NADH): hpaC (J0X03_21030); NAD(P)H-flavin reductase: fre.
- Dimethylallyl phosphate + Reduced FMN => Prenylated FMNH2. Dimethylallyl phosphate + Reduced FMN <=> Prenylated FMNH2 + Orthophosphate (R11225, EC 2.5.1.129). Catalysed by flavin prenyltransferase: J0X03_06830.
- FMN => Reduced FMN. Reduced FMN + NADP+ <=> FMN + NADPH + H+ (R05706, EC 1.5.1.38). Catalysed by FMN reductase: ssuE (J0X03_15090).
- Riboflavin => Reduced riboflavin. Reduced riboflavin + NAD+ <=> Riboflavin + NADH + H+ (R09750, EC 1.5.1.36, 1.5.1.41). Catalysed by flavin reductase (NADH): hpaC; NAD(P)H-flavin reductase: fre.
- FAD => FADH2. FADH2 + NAD+ <=> FAD + NADH + H+ (R09748, EC 1.5.1.36). Catalysed by flavin reductase (NADH): hpaC.
- Dimethylallyl diphosphate => Dimethylallyl phosphate. Dimethylallyl diphosphate + H2O <=> Dimethylallyl phosphate + Orthophosphate (R12896, EC 3.6.1.-). Catalysed by ADP-ribose diphosphatase: nudF (J0X03_02920); phosphatase NudJ: J0X03_13740.
- Prenol => Dimethylallyl phosphate. Prenol + ATP <=> Dimethylallyl phosphate + ADP (R12897, EC 2.7.1.-). Catalysed by hydroxyethylthiazole kinase: thiM (J0X03_05475).

This pathway is Riboflavin metabolism - Serratia ureilytica.
KEGG pathway suri00740
Class: Metabolism > Metabolism of cofactors and vitamins

Modules complete in this genome:
- Riboflavin biosynthesis, plants and bacteria, GTP => riboflavin/FMN/FAD (M00125)
